AGORA2 Noviherbaspirillum massiliense JC206: Vitamin B2 metabolism
Organism: Noviherbaspirillum massiliense JC206
13 reactions and 12 genes.
Reactions are grouped by the subsystem they have in other AGORA2 strains.

1. 3,4-Dihydroxy-2-butanone-4-phosphate synthase, EC 4.1.99.12
   D-ribulose 5-phosphate(2-) => 3,4-dihydroxy-2-butanone 4-phosphate + Formate + H+  (cytoplasm)
   Genes: (Noviherbaspirillum_massiliense_JC206.RAST.CDS.1140 or Noviherbaspirillum_massiliense_JC206.RAST.CDS.1790) and Noviherbaspirillum_massiliense_JC206.RAST.CDS.1140

2. riboflavin synthase, EC 2.5.1.9
   4-(1-D-Ribitylamino)-5-aminouracil + 3,4-dihydroxy-2-butanone 4-phosphate => 6,7-Dimethyl-8-(1-D-ribityl)lumazine + 2 H2O + phosphate  (cytoplasm)
   Genes: Noviherbaspirillum_massiliense_JC206.RAST.CDS.1141

3. riboflavin synthase, EC 2.5.1.9
   2 6,7-Dimethyl-8-(1-D-ribityl)lumazine => 4-(1-D-Ribitylamino)-5-aminouracil + Riboflavin  (cytoplasm)
   Genes: Noviherbaspirillum_massiliense_JC206.RAST.CDS.1136

4. Riboflavin Kinase, EC 2.7.1.26
   ATP + Riboflavin => ADP + FMN + H+  (cytoplasm)
   Genes: Noviherbaspirillum_massiliense_JC206.RAST.CDS.2241 and Noviherbaspirillum_massiliense_JC206.RAST.CDS.2241

5. FMN Adenylyltransferase, EC 2.7.7.2
   ATP + FMN + H+ => FAD + Diphosphate  (cytoplasm)
   Genes: Noviherbaspirillum_massiliense_JC206.RAST.CDS.2241 and Noviherbaspirillum_massiliense_JC206.RAST.CDS.2241

6. FMN reductase, EC 1.5.1.29
   FMN + H+ + NADH => Reduced FMN + NAD+  (cytoplasm)
   Genes: Noviherbaspirillum_massiliense_JC206.RAST.CDS.2258

7. Ferroxidase, EC 1.16.3.1
   4 Fe2+ + 4 H+ + O2 => 4 Fe3+ + 2 H2O  (cytoplasm)
   Genes: Noviherbaspirillum_massiliense_JC206.RAST.CDS.3944 or Noviherbaspirillum_massiliense_JC206.RAST.CDS.1595

8. GTP cyclohydrolase II, EC 3.5.4.25
   GTP + 3 H2O => 2,5-Diamino-6-hydroxy-4-(5-phosphoribosylamino)-pyrimidine + Formate + 2 H+ + Diphosphate  (cytoplasm)
   Genes: Noviherbaspirillum_massiliense_JC206.RAST.CDS.1790 or Noviherbaspirillum_massiliense_JC206.RAST.CDS.1140

9. diaminohydroxyphosphoribosylaminopyrimidine deaminase, EC 3.5.4.26
   2,5-Diamino-6-hydroxy-4-(5-phosphoribosylamino)-pyrimidine + H2O + H+ => 5-Amino-6-(5-phosphoribosylamino)uracil + Ammonium  (cytoplasm)
   Genes: Noviherbaspirillum_massiliense_JC206.RAST.CDS.1135 and Noviherbaspirillum_massiliense_JC206.RAST.CDS.1135

10. 5-amino-6-(5-phosphoribosylamino)uracil reductase, EC 1.1.1.193
   5-Amino-6-(5-phosphoribosylamino)uracil + H+ + NADPH => 5-Amino-6-(5-phosphoribitylamino)uracil + NADP+  (cytoplasm)
   Genes: Noviherbaspirillum_massiliense_JC206.RAST.CDS.1135

11. pyrimidine phosphatase, EC 3.1.3.-
   5-Amino-6-(5-phosphoribitylamino)uracil + H2O => 4-(1-D-Ribitylamino)-5-aminouracil + phosphate  (cytoplasm)

12. GTP diphosphokinase, EC 2.7.6.5
   ATP + GTP => AMP + Guanosine 3-diphosphate 5-triphosphate + H+  (cytoplasm)
   Genes: Noviherbaspirillum_massiliense_JC206.RAST.CDS.1987 or Noviherbaspirillum_massiliense_JC206.RAST.CDS.1363

13. 5-Nucleotidase (dTMP), EC 3.1.3.35, 3.1.3.5, 3.1.3.89
   H2O + NMN => phosphate + N-Ribosylnicotinamide  (cytoplasm)
   Genes: Noviherbaspirillum_massiliense_JC206.RAST.CDS.2367